D-ribose degradation in Vallitalea guaymasensis

Class: Carbohydrate metabolism. Proteins placed by automatic annotation (unreviewed entries).

Sub-pathway: D-ribose 5-phosphate from beta-D-ribopyranose
Step 1 of 2: D-ribose pyranase (EC 5.4.99.62). Genes: rbsD (HYG85_07335, A0A8J8SBJ1)
  beta-D-ribopyranose = beta-D-ribofuranose [RHEA:25432]
Step 2 of 2: ribokinase (EC 2.7.1.15). Genes: rbsK (HYG85_14785, A0A8J8MCE6), rbsK (HYG85_17075, A0A8J8MCU3), rbsK (HYG85_07340, A0A8J8SBF8)
  D-ribose + ATP = D-ribose 5-phosphate + ADP + H(+) [RHEA:13697]
